Organism: Dioscorea dumetorum
Source: MapMan bin assignment (PLAZA 5.0)

Genes assigned to this bin (1):
- DDU314G0462

MapMan bin: Nutrient uptake > nitrogen assimilation > nitrate uptake system > nitrate-CPK-NLP signalling network > transcription factor (NLP6/7)
Identifier: 25.1.2.4.2
Parent bin: Nutrient uptake > nitrogen assimilation > nitrate uptake system > nitrate-CPK-NLP signalling network
